L-valine biosynthesis in Pseudomonas tructae

Class: Amino-acid biosynthesis. Proteins placed by automatic annotation (unreviewed entries).

Sub-pathway: L-valine from pyruvate
Step 1 of 4: acetolactate synthase (EC 2.2.1.6). Genes: EXN22_23660 (A0A411MP24), ilvN (EXN22_23655, A0A411MPC9)
  2 pyruvate + H(+) = (2S)-2-acetolactate + CO2 [RHEA:25249]
Step 2 of 4: ketol-acid reductoisomerase (NADP(+)) (EC 1.1.1.86); ketol-acid reductoisomerase [NAD(P)(+)] (EC 1.1.1.383). Genes: ilvC (EXN22_23650, A0A411MNY5)
  (2R)-2,3-dihydroxy-3-methylbutanoate + NADP(+) = (2S)-2-acetolactate + NADPH + H(+) [RHEA:22068]
  (2R,3R)-2,3-dihydroxy-3-methylpentanoate + NADP(+) = (S)-2-ethyl-2-hydroxy-3-oxobutanoate + NADPH + H(+) [RHEA:13493]
Step 3 of 4: dihydroxy-acid dehydratase (EC 4.2.1.9). Genes: ilvD (EXN22_02715, A0A411MD11)
  (2R)-2,3-dihydroxy-3-methylbutanoate = 3-methyl-2-oxobutanoate + H2O [RHEA:24809]
  (2R,3R)-2,3-dihydroxy-3-methylpentanoate = (S)-3-methyl-2-oxopentanoate + H2O [RHEA:27694]
Step 4 of 4: branched-chain-amino-acid transaminase (EC 2.6.1.42). Genes: EXN22_18320 (A0A411ML70)
  L-isoleucine + 2-oxoglutarate = (S)-3-methyl-2-oxopentanoate + L-glutamate [RHEA:24801]
  L-valine + 2-oxoglutarate = 3-methyl-2-oxobutanoate + L-glutamate [RHEA:24813]
  L-leucine + 2-oxoglutarate = 4-methyl-2-oxopentanoate + L-glutamate [RHEA:18321]
